Organism: Selaginella moellendorffii
Source: MapMan bin assignment (PLAZA 5.0)

Genes assigned to this bin (12):
SMO172G0049, SMO172G0059, SMO198G0037, SMO201G0038, SMO201G0083, SMO202G0065, SMO268G0003, SMO268G0007, SMO356G0195, SMO361G0016, SMO361G0226, SMO361G0744

MapMan bin: Protein homeostasis > proteolysis > serine-type peptidase activities > S28-class serine carboxypeptidase
Identifier: 19.4.2.7
Parent bin: Protein homeostasis > proteolysis > serine-type peptidase activities
